Organism: Manihot esculenta
Source: MapMan bin assignment (MapMan store resource 540)

Genes assigned to this bin (7):
- LOC110602924 (protein MALE DISCOVERER 2)
- LOC110604716 (protein MALE DISCOVERER 2)
- LOC110607039 (inactive receptor-like serine/threonine-protein kinase At2g40270)
- LOC110609733 (probable LRR receptor-like serine/threonine-protein kinase At1g63430)
- LOC110617605 (probable LRR receptor-like serine/threonine-protein kinase At1g63430)
- LOC110619295 (inactive receptor-like serine/threonine-protein kinase At2g40270)
- LOC110624837 (probable inactive receptor-like protein kinase At3g56050)

MapMan bin: Protein modification > phosphorylation > TKL protein kinase superfamily > LRR-VI protein kinase families > protein kinase (LRR-VI-2)
Identifier: 18.4.1.6.2
Parent bin: Protein modification > phosphorylation > TKL protein kinase superfamily > LRR-VI protein kinase families
